Inorganic Ion Transport and Metabolism in Streptomyces alboflavus MDJK44
Subsystem of EMBL GEMs Streptomyces alboflavus MDJK44, a genome-scale metabolic model of Streptomyces alboflavus MDJK44. It holds 28 reactions and 19 genes.
The model file names no subsystems; reactions are grouped by the subsystem or pathway that their identifiers have in BiGG, VMH, KEGG or MetaCyc, so a group may be only a fragment of its pathway.

1. Arsenate reductase, EC 1.20.4.1
   Arsenate + 2 Reduced glutathione → Arsenite + Oxidized glutathione + H2O  (cytosol)
   Genes: WP_087883806.1

2. Chloride transport out via proton antiport (2:1) (periplasm)
   H+ [cytosol] + 2 Chloride [periplasm] → 2 Chloride [cytosol] + H+ [periplasm]

3. Cobalt (Co+2) transport out via proton antiport (periplasm)
   Co2+ [cytosol] + H+ [periplasm] → H+ [cytosol] + Co2+ [periplasm]
   Genes: WP_087884204.1 or WP_087884374.1

4. Cuprous Oxidase (Cu+1), EC 1.16.3
   4 Cu+ + 4 H+ + O2 → 4 Cu2+ + 2 H2O  (periplasm)
   Genes: WP_087883827.1 or WP_087885502.1 or WP_087886323.1

5. Glycosyl transferase
   Enterochelin + UDPglucose → H+ + UDP + Enterobactin monoglycosylated  (cytosol)

6. Glycosyl transferase
   UDPglucose + Enterobactin monoglycosylated → H+ + UDP + Salmochelin-S4  (cytosol)

7. FMNH2-dependent monooxygenase, EC 1.14.14.5
   Reduced FMN + Isethionic acid + O2 → FMN + Glycolaldehyde + H+ + H2O + Sulfite  (cytosol)
   Genes: WP_030356093.1 or WP_087882758.1 or WP_087883149.1

8. FMNH2-dependent monooxygenase (methanesulfonate), EC 1.14.14.5
   Reduced FMN + Methanesulfonate + O2 → Formaldehyde + FMN + H+ + H2O + Sulfite  (cytosol)
   Genes: WP_030356093.1 or WP_087882758.1 or WP_087883149.1

9. FMNH2-dependent monooxygenase (ethanesulfonate)
   Ethanesulfonate + Reduced FMN + O2 → Acetaldehyde + FMN + H+ + H2O + Sulfite  (cytosol)
   Genes: WP_030356093.1 or WP_087882758.1 or WP_087883149.1

10. FMNH2-dependent monooxygenase (butanesulfonate), EC 1.14.14.5
   Butanesulfonate + Reduced FMN + O2 → Butanal + FMN + H+ + H2O + Sulfite  (cytosol)
   Genes: WP_030356093.1 or WP_087882758.1 or WP_087883149.1

11. FMNH2-dependent monooxygenase (sulfoacetate)
   Reduced FMN + O2 + Sulfoacetate → FMN + Glyoxylate + H+ + H2O + Sulfite  (cytosol)
   Genes: WP_030356093.1 or WP_087882758.1 or WP_087883149.1

12. Iron (II) transport via ABC system (periplasm)
   ATP [cytosol] + H2O [cytosol] + Fe2+ [periplasm] → ADP [cytosol] + Fe2+ [cytosol] + H+ [cytosol] + Phosphate [cytosol]
   Genes: WP_087882644.1

13. Enterochelin transport (secretion periplasm)
   Enterochelin [periplasm] + H+ [periplasm] → H+ [cytosol] + Enterochelin [extracellular space]
   Genes: WP_087887691.1

14. Ferroxidase, EC 1.16.3.1
   4 Fe2+ + 4 H+ + O2 → 4 Fe3+ + 2 H2O  (periplasm)
   Genes: WP_087883827.1 or WP_087885502.1 or WP_087886323.1

15. Manganese (Mn+2) transport out via proton antiport (periplasm)
   Mn2+ [cytosol] + H+ [periplasm] → H+ [cytosol] + Mn2+ [periplasm]
   Genes: WP_087884204.1 or WP_087884374.1

16. Sodium proton antiporter (H:NA is 2) (periplasm)
   Sodium [cytosol] + 2 H+ [periplasm] → 2 H+ [cytosol] + Sodium [periplasm]
   Genes: WP_087885219.1

17. Sodium transport out via proton antiport (cytoplasm to periplasm)
   Sodium [cytosol] + H+ [periplasm] → H+ [cytosol] + Sodium [periplasm]
   Genes: WP_087884478.1 or WP_087886158.1 or WP_087887515.1

18. Ammonia reversible transport (periplasm)
   Ammonium [periplasm] ⇌ Ammonium [cytosol]
   Genes: none (spontaneous)

19. Nickle (Ni+2) transport out via proton antiport (periplasm)
   Nickel [cytosol] + H+ [periplasm] → H+ [cytosol] + Nickel [periplasm]
   Genes: WP_087884204.1 or WP_087884374.1

20. O2 transport via diffusion (periplasm)
   O2 [periplasm] ⇌ O2 [cytosol]
   Genes: none (spontaneous)

21. Phosphate reversible transport via symport (periplasm)
   H+ [periplasm] + Phosphate [periplasm] ⇌ H+ [cytosol] + Phosphate [cytosol]
   Genes: WP_087884746.1

22. Salmochelin S4 transport secretion periplasm
   H+ [periplasm] + Salmochelin-S4 [periplasm] → H+ [cytosol] + Salmochelin-S4 [extracellular space]

23. Sulfate transport via ABC system (periplasm), EC 3.6.3.25
   ATP [cytosol] + H2O [cytosol] + Sulfate [periplasm] → ADP [cytosol] + H+ [cytosol] + Phosphate [cytosol] + Sulfate [cytosol]

24. Zinc (Zn+2) transport out via proton antiport (periplasm)
   Zinc [cytosol] + H+ [periplasm] → H+ [cytosol] + Zinc [periplasm]
   Genes: WP_087884204.1 or WP_087884374.1

25. Cadmium (Cd+2) transport out via proton antiport (periplasm)
   Cadmium [cytosol] + H+ [periplasm] → H+ [cytosol] + Cadmium [periplasm]
   Genes: WP_087884204.1 or WP_087884374.1

26. Cadmium (+2) transport in via permease (no H+)
   Cadmium [periplasm] → Cadmium [cytosol]

27. Potassium transport in via proton symport (periplasm)
   H+ [periplasm] + Potassium [periplasm] → H+ [cytosol] + Potassium [cytosol]
   Genes: OO63_RS06895 or OO63_RS06875 or OO63_RS37870

28. Potassium transport out via proton antiport (periplasm)
   Potassium [cytosol] + H+ [periplasm] → H+ [cytosol] + Potassium [periplasm]
   Genes: OO63_RS37870 or WP_087887515.1

Genes: WP_087883806.1, WP_087884204.1, WP_087884374.1, WP_087883827.1, WP_087885502.1, WP_087886323.1, WP_030356093.1, WP_087882758.1, WP_087883149.1, WP_087882644.1, WP_087887691.1, OO63_RS06895, OO63_RS06875, OO63_RS37870, WP_087887515.1, WP_087885219.1, WP_087884478.1, WP_087886158.1, WP_087884746.1